One subsystem of EMBL GEMs Vibrio toranzoniae CECT 7225, a genome-scale metabolic model of Vibrio toranzoniae CECT 7225: 6 reactions and 3 genes.
The model file names no subsystems; reactions are grouped by the subsystem or pathway that their identifiers have in BiGG, VMH, KEGG or MetaCyc, so a group may be only a fragment of its pathway.

1. 4 hydroxybenzoate NADPHoxygen oxidoreductase  3 hydroxylating, EC 1.14.13.33
   4-Hydroxybenzoate + H+ + NADPH + O2 -> H2O + NADP+ + 3,4-Dihydroxybenzoate  (cytosol)

2. Protocatechuate 3 4 dioxygenase, EC 1.13.11.3
   O2 + 3,4-Dihydroxybenzoate -> 2 H+ + Cis,cis-Butadiene-1,2,4-tricarboxylate  (cytosol)

3. MUCCY kt, EC 5.5.1.2
   H+ + Cis,cis-Butadiene-1,2,4-tricarboxylate -> 4-Carboxymuconolactone  (cytosol)

4. 4CMLCL kt, EC 4.1.1.44
   H+ + 4-Carboxymuconolactone -> CO2 + 5-Oxo-4,5-dihydrofuran-2-acetate  (cytosol)
   Genes: OCU50_RS17555

5. 3-oxoadipate enol-lactone hydrolase, EC 3.1.1.24
   H2O + 5-Oxo-4,5-dihydrofuran-2-acetate -> H+ + 3-Oxoadipate  (cytosol)
   Genes: OCU50_RS04940 or OCU50_RS01945

6. 3-oxoadipate CoA-transferase, EC 2.8.3.6
   Succinyl-CoA + 3-Oxoadipate -> 3-Oxoadipyl-CoA + Succinate  (cytosol)

Genes: OCU50_RS17555, OCU50_RS04940, OCU50_RS01945

Subsystem: Aromatic Compounds Degradation, B Ketoadipate pathway